Oxidative phosphorylation - Paenibacillus donghaensis
KEGG pathway pdh00190
Organism: Paenibacillus donghaensis (Prokaryotes > Bacteria > Bacilli > Paenibacillus)
Genes are placed on KEGG's reference pathway by orthology. The organism may not use every step.
Class: Metabolism > Energy metabolism

## Reactions
  Succinate + Quinone => Fumarate + Hydroquinone. Quinone + Succinate <=> Hydroquinone + Fumarate (R02164, EC 1.3.5.1). Catalysed by succinate dehydrogenase flavoprotein subunit: B9T62_26075; succinate dehydrogenase iron-sulfur subunit: B9T62_26070; succinate dehydrogenase cytochrome b subunit: B9T62_26080.

## Other genes on the map
  B9T62_26190: FAD-dependent oxidoreductase [K03885; EC 1.6.5.9]
  B9T62_26250: FAD-dependent oxidoreductase [K03885; EC 1.6.5.9]
  B9T62_34815: 6-phosphogluconate dehydrogenase [K03885; EC 1.6.5.9]
  B9T62_06900: pyridine nucleotide-disulfide oxidoreductase [K03885; EC 1.6.5.9]
  B9T62_20100: 2Fe-2S ferredoxin [K03886; EC 7.1.1.8]
  B9T62_20095: cytochrome b6 [K03887; EC 7.1.1.8]
  B9T62_20090: menaquinol-cytochrome C reductase [K03888; EC 7.1.1.8]
  B9T62_26350: protoheme IX farnesyltransferase [K02257; EC 2.5.1.141]
  B9T62_34930: cytochrome C oxidase subunit IV [K02277; EC 7.1.1.9]
  B9T62_34925: cytochrome (ubi)quinol oxidase subunit III [K02276; EC 7.1.1.9]
  ctaD (B9T62_34920): cytochrome c oxidase subunit I [K02274; EC 7.1.1.9]
  coxB (B9T62_34915): cytochrome c oxidase subunit II [K02275; EC 7.1.1.9]
  B9T62_26285: heme A synthase [K02259; EC 1.17.99.9]
  qoxD (B9T62_37835): cytochrome aa3 quinol oxidase subunit IV [K02829; EC 7.1.1.5]
  qoxC (B9T62_37840): cytochrome aa3 quinol oxidase subunit III [K02828; EC 7.1.1.5]
  qoxB (B9T62_37845): cytochrome aa3 quinol oxidase subunit I [K02827; EC 7.1.1.5]
  qoxA (B9T62_37850): cytochrome aa3 quinol oxidase subunit II [K02826; EC 7.1.1.5]
  B9T62_31905: cytochrome ubiquinol oxidase subunit I [K00425; EC 7.1.1.7]
  cydB (B9T62_31900): cytochrome d ubiquinol oxidase subunit II [K00426; EC 7.1.1.7]
  B9T62_29525: F0F1 ATP synthase subunit alpha [K02111; EC 7.1.2.2, 7.2.2.1]
  atpD (B9T62_29515): F0F1 ATP synthase subunit beta [K02112; EC 7.1.2.2, 7.2.2.1]
  B9T62_29520: F0F1 ATP synthase subunit gamma [K02115]
  B9T62_29530: F0F1 ATP synthase subunit delta [K02113]
  B9T62_29510: F0F1 ATP synthase subunit epsilon [K02114]
  atpB (B9T62_29545): ATP synthase F0 subunit A [K02108]
  atpF (B9T62_29535): ATP synthase F0 subunit B [K02109]
  B9T62_29540: F0F1 ATP synthase subunit C [K02110]
  B9T62_37945: manganese-dependent inorganic pyrophosphatase [K15986; EC 3.6.1.1]
  B9T62_32820: pyrophosphatase PpaX [K06019; EC 3.6.1.1]
  ppk1 (B9T62_14380): polyphosphate kinase 1 [K00937; EC 2.7.4.1]

## Modules complete in this genome
  Cytochrome bc1 complex respiratory unit (M00151)
  Cytochrome c oxidase, prokaryotes (M00155)
  Cytochrome aa3-600 menaquinol oxidase (M00416)
  F-type ATPase, prokaryotes and chloroplasts (M00157)
